Predicted complex ALOXE3-PLA2G4E-SFR1-SWI5 and others
Organism: Homo sapiens
Complex Portal accession: CPX-25448

Components:
1. SWI5 (DNA repair protein SWI5 homolog, UniProt Q1ZZU3)
2. PLA2G4E (Cytosolic phospholipase A2 epsilon, UniProt Q3MJ16)
3. SFR1 (Swi5-dependent recombination DNA repair protein 1 homolog, UniProt Q86XK3)
4. ALOXE3 (Hydroperoxide isomerase ALOXE3, UniProt Q9BYJ1)
5. THAP10 (THAP domain-containing protein 10, UniProt Q9P2Z0)

hu.MAP: huMAP3_10135.1
Evidence: machine learning method evidence used in automatic assertion (ECO:0008004)